One subsystem of EMBL GEMs Demequina aurantiaca NBRC 106265, a genome-scale metabolic model of Demequina aurantiaca NBRC 106265: 4 reactions and 5 genes.
The model file names no subsystems; reactions are grouped by the subsystem or pathway that their identifiers have in BiGG, VMH, KEGG or MetaCyc, so a group may be only a fragment of its pathway.

1. Alanine racemase, EC 5.1.1.1
   L-Alanine <=> D-Alanine  (cytosol)
   Genes: WP_061963620.1

2. Asparagine synthase (glutamine-hydrolysing), EC 6.3.5.4
   L-Aspartate + ATP + L-Glutamine + H2O => AMP + L-Asparagine + L-Glutamate + H+ + Diphosphate  (cytosol)

3. Aspartate transaminase, EC 2.6.1.1
   2-Oxoglutarate + L-Aspartate <=> L-Glutamate + Oxaloacetate  (cytosol)
   Genes: WP_061962832.1 or WP_061963522.1 or WP_061963900.1

4. L-aspartate oxidase, EC 1.4.3.2
   L-Aspartate + H2O + O2 => Hydrogen peroxide + Ammonium + Oxaloacetate  (cytosol)
   Genes: WP_061962942.1

Genes: WP_061963620.1, WP_061962942.1, WP_061962832.1, WP_061963522.1, WP_061963900.1

Subsystem: Alanine and Aspartate Metabolism